One subsystem of EMBL GEMs Verminephrobacter aporrectodeae subsp tuberculatae At4, a genome-scale metabolic model of Verminephrobacter aporrectodeae subsp tuberculatae At4: 4 reactions and 1 gene.
The model file names no subsystems; reactions are grouped by the subsystem or pathway that their identifiers have in BiGG, VMH, KEGG or MetaCyc, so a group may be only a fragment of its pathway.

1. Alpha-glucuronidase, de-branching xylan
   H2O + Xylan (4 backbone units, 1 glcur side chain) <-> D-Glucuronate + Xylotetraose  (cytosol)

2. Exo-xylosidase
   3 H2O + Xylotetraose <-> 4 D-Xylose  (cytosol)
   Genes: WP_010104253.1

3. Exo-xylosidase
   2 H2O + Xylotriose <-> 3 D-Xylose  (cytosol)
   Genes: WP_010104253.1

4. Exo-xylosidase
   H2O + Xylobiose <-> 2 D-Xylose  (cytosol)
   Genes: WP_010104253.1

Subsystem: Xylan Metabolism